FAD biosynthesis in Massilia glaciei

Class: Cofactor biosynthesis. Proteins placed by automatic annotation (unreviewed entries).

Sub-pathway: FAD from FMN
Step 1 of 1: FAD synthase (EC 2.7.7.2); riboflavin kinase (EC 2.7.1.26). Genes: C7C56_017465 (A0A2U2HHT3)
  FMN + ATP + H(+) = FAD + diphosphate [RHEA:17237]
  riboflavin + ATP = FMN + ADP + H(+) [RHEA:14357]
